Organism: Capsicum annuum
Source: MapMan bin assignment (PLAZA 5.0)

Genes assigned to this bin (1):
- CAN.G405.5

MapMan bin: Carbohydrate metabolism > nucleotide sugar biosynthesis > UDP-D-glucuronic acid biosynthesis > myo-inositol oxidation pathway (MIOP) > multifunctional UDP-monosaccharide pyrophosphorylase
Identifier: 3.13.3.2.3
Parent bin: Carbohydrate metabolism > nucleotide sugar biosynthesis > UDP-D-glucuronic acid biosynthesis > myo-inositol oxidation pathway (MIOP)
